A KEGG organism pathway
Organism: Candidatus Nanopelagicus limnae (Prokaryotes > Bacteria > Actinomycetota > Nanopelagicus)
Derived from the reference map by orthology, which does not show that the pathway is active here.

## Genes
B1s21122_04065: ribonuclease III [K03685; EC 3.1.26.3]
B1s21122_04775: oligoribonuclease [K13288; EC 3.1.-.-]

The pathway described above: Ribosome biogenesis in eukaryotes - Candidatus Nanopelagicus limnae
KEGG pathway abam03008
Class: Genetic Information Processing > Translation
